Coenzyme A biosynthesis in Companilactobacillus allii

Class: Cofactor biosynthesis. Proteins placed by automatic annotation (unreviewed entries).

Sub-pathway: CoA from (R)-pantothenate
Step 1 of 5: pantothenate kinase (EC 2.7.1.33). Genes: coaA (BTM29_03750, A0A1P8Q1L9)
  (R)-pantothenate + ATP = (R)-4'-phosphopantothenate + ADP + H(+) [RHEA:16373]
Step 3 of 5: phosphopantothenoylcysteine decarboxylase (EC 4.1.1.36); phosphopantothenate--cysteine ligase (CTP) (EC 6.3.2.5). Genes: coaBC (BTM29_12205, A0A1P8Q5Y3)
  N-[(R)-4-phosphopantothenoyl]-L-cysteine + H(+) = (R)-4'-phosphopantetheine + CO2 [RHEA:16793]
  (R)-4'-phosphopantothenate + L-cysteine + CTP = N-[(R)-4-phosphopantothenoyl]-L-cysteine + CMP + diphosphate + H(+) [RHEA:19397]
Step 4 of 5: pantetheine-phosphate adenylyltransferase (EC 2.7.7.3). Genes: coaD (BTM29_10865, A0A1P8Q591)
  (R)-4'-phosphopantetheine + ATP + H(+) = 3'-dephospho-CoA + diphosphate [RHEA:19801]
Step 5 of 5: dephospho-CoA kinase (EC 2.7.1.24). Genes: coaE (BTM29_08200, A0A1P8Q3V0)
  3'-dephospho-CoA + ATP = ADP + CoA + H(+) [RHEA:18245]
